Pentose phosphate pathway in Aeromonas lusitana

Class: Carbohydrate degradation. Proteins placed by automatic annotation (unreviewed entries).

Sub-pathway: D-ribose 5-phosphate from D-ribulose 5-phosphate (non-oxidative stage)
Step 1 of 1: ribose-5-phosphate isomerase (EC 5.3.1.6). Genes: rpiA (CUC44_17260, A0A2M8H5U9)
  aldehydo-D-ribose 5-phosphate = D-ribulose 5-phosphate [RHEA:14657]

Sub-pathway: D-glyceraldehyde 3-phosphate and beta-D-fructose 6-phosphate from D-ribose 5-phosphate and D-xylulose 5-phosphate (non-oxidative stage)
Step 2 of 3: transaldolase (EC 2.2.1.2). Genes: tal (CUC44_16700, A0A2M8H678)
  D-sedoheptulose 7-phosphate + D-glyceraldehyde 3-phosphate = D-erythrose 4-phosphate + beta-D-fructose 6-phosphate [RHEA:17053]
